One subsystem of Lelliottia_amnigena_S18_bc18__testmultiplegenomes_RAST_fbamodel_SEED_model (TheMEMOLab/SalmonMicrobialGenomeAtlas_SMGA), a genome-scale metabolic model of Lelliottia amnigena: 4 reactions and 4 genes.
The model file names no subsystems; reactions are grouped by the subsystem or pathway that their identifiers have in BiGG, VMH, KEGG or MetaCyc, so a group may be only a fragment of its pathway.

- Acetyl-CoA + dTDP-4-amino-4,6-dideoxy-D-galactose → CoA + H+ + dTDP-4-acetamido-4,6-dideoxy-D-galactose in the cytosol_0. dTDP-4-amino-4,6-dideoxy-D-glucose acetyltransferase (EC 2.3.1.-, 2.3.1.210), encoded by Lelliottia_amnigena_S18_bc18__testmultiplegenomes.RAST.CDS.2656.
- dTDP-4-acetamido-4,6-dideoxy-D-galactose + Undecaprenyl-diphospho-N-acetylglucosamine-N-acetylmannosaminuronate ⇌ dTDP + Undecaprenyl-diphospho N-acetylglucosamine-N-acetylmannosaminuronate-N-acetamido-4,6-dideoxy-D-galactose in the cytosol_0. dTDP-N-4-acetamido-4,6-dideoxy-D-galactose transferase (EC 2.4.1.-, 2.4.1.325), encoded by Lelliottia_amnigena_S18_bc18__testmultiplegenomes.RAST.CDS.2653.
- UDP-N-acetylglucosamine + Undecaprenylphosphate ⇌ UMP + Undecaprenyl diphospho N-acetyl-glucosamine in the cytosol_0. UDP N acetyl D glucosamine undecaprenyl phosphate N acetyl D glucosamine phosphotransferase (EC 2.7.8.33), encoded by Lelliottia_amnigena_S18_bc18__testmultiplegenomes.RAST.CDS.2660.
- 2-Oxoglutarate + dTDP-4-amino-4,6-dideoxy-D-galactose ⇌ L-Glutamate + dTDP-4-oxo-6-deoxy-D-glucose in the cytosol_0. dTDP-4-amino-4,6-dideoxy-D-galactose:2-oxoglutarate aminotransferase (EC 2.6.1.-, 2.6.1.33, 2.6.1.59), encoded by Lelliottia_amnigena_S18_bc18__testmultiplegenomes.RAST.CDS.2655.

Genes: Lelliottia_amnigena_S18_bc18__testmultiplegenomes.RAST.CDS.2656, Lelliottia_amnigena_S18_bc18__testmultiplegenomes.RAST.CDS.2653, Lelliottia_amnigena_S18_bc18__testmultiplegenomes.RAST.CDS.2660, Lelliottia_amnigena_S18_bc18__testmultiplegenomes.RAST.CDS.2655

Subsystem: enterobacterial common antigen biosynthesis